A KEGG organism pathway
Organism: Shigella dysenteriae 1617 (serotype 1) (Prokaryotes > Bacteria > Enterobacteria > Shigella)
Derived from the reference map by orthology, which does not show that the pathway is active here.

Reaction sequence 1:
Step 1: Pyruvate + Thiamin diphosphate => 2-(alpha-Hydroxyethyl)thiamine diphosphate. Pyruvate + Thiamin diphosphate <=> 2-(alpha-Hydroxyethyl)thiamine diphosphate + CO2 (R00014, EC 1.2.4.1). Catalysed by pyruvate dehydrogenase E1 component: Asd1617_00168.
Step 2: 2-(alpha-Hydroxyethyl)thiamine diphosphate + Enzyme N6-(lipoyl)lysine <=> [Dihydrolipoyllysine-residue acetyltransferase] S-acetyldihydrolipoyllysine + Thiamin diphosphate (R03270, EC 1.2.4.1). Catalysed by pyruvate dehydrogenase E1 component: Asd1617_00168.
Step 3: [Dihydrolipoyllysine-residue acetyltransferase] S-acetyldihydrolipoyllysine => Acetyl-CoA + Enzyme N6-(dihydrolipoyl)lysine. Acetyl-CoA + Enzyme N6-(dihydrolipoyl)lysine <=> CoA + [Dihydrolipoyllysine-residue acetyltransferase] S-acetyldihydrolipoyllysine (R02569, EC 2.3.1.12). Catalysed by pyruvate dehydrogenase E2 component (dihydrolipoyllysine-residue acetyltransferase): Asd1617_00169.
  Alternative to steps 1-3: Pyruvate => Acetyl-CoA. Pyruvate + CoA + NAD+ <=> Acetyl-CoA + CO2 + NADH + H+ (R00209, EC 1.2.1.104). Catalysed by pyruvate dehydrogenase E1 component: Asd1617_00168; dihydrolipoyl dehydrogenase: Asd1617_00170; pyruvate dehydrogenase E2 component (dihydrolipoyllysine-residue acetyltransferase): Asd1617_00169. Alternatively: 2 Reduced ferredoxin + Acetyl-CoA + CO2 + 2 H+ <=> 2 Oxidized ferredoxin + Pyruvate + CoA (R01196, EC 1.2.7.1). Catalysed by pyruvate-ferredoxin/flavodoxin oxidoreductase: Asd1617_01939. Alternatively: Pyruvate + CoA + Oxidized flavodoxin <=> Acetyl-CoA + CO2 + Reduced flavodoxin (R10866, EC 1.2.8.1). Catalysed by pyruvate-ferredoxin/flavodoxin oxidoreductase: Asd1617_01939.
Step 4: Enzyme N6-(dihydrolipoyl)lysine <=> Enzyme N6-(lipoyl)lysine. Enzyme N6-(dihydrolipoyl)lysine + NAD+ <=> Enzyme N6-(lipoyl)lysine + NADH + H+ (R07618, EC 1.8.1.4). Catalysed by dihydrolipoyl dehydrogenase: Asd1617_00170.

Reaction sequence 2:
Step 1: Octanoyl-[acp] => [Lipoyl-carrier protein E2]-N6-octanoyl-L-lysine. Octanoyl-[acp] + Lipoyl-carrier protein E2 <=> [Lipoyl-carrier protein E2]-N6-octanoyl-L-lysine + Acyl-carrier protein (R12427, EC 2.3.1.181). Catalysed by lipoyl(octanoyl) transferase: Asd1617_00717.
Step 2: [Lipoyl-carrier protein E2]-N6-octanoyl-L-lysine => Enzyme N6-(dihydrolipoyl)lysine. [Lipoyl-carrier protein E2]-N6-octanoyl-L-lysine + [Fe-S] cluster scaffold protein carrying a [4Fe-4S]2+ cluster + 2 S-Adenosyl-L-methionine + 2 Reduced [2Fe-2S] ferredoxin + 8 H+ <=> Enzyme N6-(dihydrolipoyl)lysine + [Fe-S] cluster scaffold protein + 2 Hydrogen sulfide + 4 Fe2+ + 2 L-Methionine + 2 5'-Deoxyadenosine + 2 Oxidized [2Fe-2S] ferredoxin (R12423, EC 2.8.1.8). Catalysed by lipoyl synthase: Asd1617_00715.
Step 3: From the substrate of step 1: Octanoyl-[acp] => [Glycine cleavage system H]-N6-octanoyl-L-lysine. Octanoyl-[acp] + Glycine cleavage system H <=> [Glycine cleavage system H]-N6-octanoyl-L-lysine + Acyl-carrier protein (R12428, EC 2.3.1.181). Catalysed by lipoyl(octanoyl) transferase: Asd1617_00717.
Step 4: [Glycine cleavage system H]-N6-octanoyl-L-lysine => Dihydrolipoylprotein. [Glycine cleavage system H]-N6-octanoyl-L-lysine + [Fe-S] cluster scaffold protein carrying a [4Fe-4S]2+ cluster + 2 S-Adenosyl-L-methionine + 2 Reduced [2Fe-2S] ferredoxin + 8 H+ <=> Dihydrolipoylprotein + [Fe-S] cluster scaffold protein + 2 Hydrogen sulfide + 4 Fe2+ + 2 L-Methionine + 2 5'-Deoxyadenosine + 2 Oxidized [2Fe-2S] ferredoxin (R12424, EC 2.8.1.8). Catalysed by lipoyl synthase: Asd1617_00715.

Reaction sequence 3:
Step 1: Glycine + Lipoylprotein <=> [Protein]-S8-aminomethyldihydrolipoyllysine + CO2 (R03425, EC 1.4.4.2). Catalysed by glycine cleavage system P protein (glycine dehydrogenase): Asd1617_04243.
Step 2: [Protein]-S8-aminomethyldihydrolipoyllysine + Tetrahydrofolate <=> Dihydrolipoylprotein + 5,10-Methylenetetrahydrofolate + Ammonia (R04125, EC 2.1.2.10). Catalysed by glycine cleavage system T protein (aminomethyltransferase): Asd1617_04241.
Step 3: Dihydrolipoylprotein <=> Lipoylprotein. Dihydrolipoylprotein + NAD+ <=> Lipoylprotein + NADH + H+ (R03815, EC 1.8.1.4). Catalysed by dihydrolipoyl dehydrogenase: Asd1617_00170.
Step 4: From the substrate of step 2: Glycine + Tetrahydrofolate => Ammonia + 5,10-Methylenetetrahydrofolate. Glycine + Tetrahydrofolate + NAD+ <=> 5,10-Methylenetetrahydrofolate + Ammonia + CO2 + NADH + H+ (R01221, EC 1.4.1.27). Catalysed by glycine cleavage system P protein (glycine dehydrogenase): Asd1617_04243; dihydrolipoyl dehydrogenase: Asd1617_00170; glycine cleavage system T protein (aminomethyltransferase): Asd1617_04241; glycine cleavage system H protein: Asd1617_04242.

Further reactions:
  2-Oxoglutarate + Thiamin diphosphate => 3-Carboxy-1-hydroxypropyl-ThPP. 2-Oxoglutarate + Thiamin diphosphate <=> 3-Carboxy-1-hydroxypropyl-ThPP + CO2 (R00621, EC 1.2.4.2). Catalysed by 2-oxoglutarate dehydrogenase E1 component: Asd1617_00839.
  3-Carboxy-1-hydroxypropyl-ThPP + Enzyme N6-(lipoyl)lysine <=> [Dihydrolipoyllysine-residue succinyltransferase] S-succinyldihydrolipoyllysine + Thiamin diphosphate (R03316, EC 1.2.4.2). Catalysed by 2-oxoglutarate dehydrogenase E1 component: Asd1617_00839.
  [Dihydrolipoyllysine-residue succinyltransferase] S-glutaryldihydrolipoyllysine => Enzyme N6-(dihydrolipoyl)lysine + Glutaryl-CoA. Glutaryl-CoA + Enzyme N6-(dihydrolipoyl)lysine <=> CoA + [Dihydrolipoyllysine-residue succinyltransferase] S-glutaryldihydrolipoyllysine (R02571, EC 2.3.1.61). Catalysed by 2-oxoglutarate dehydrogenase E2 component (dihydrolipoamide succinyltransferase): Asd1617_00840.
  [Dihydrolipoyllysine-residue succinyltransferase] S-succinyldihydrolipoyllysine => Succinyl-CoA + Enzyme N6-(dihydrolipoyl)lysine. Succinyl-CoA + Enzyme N6-(dihydrolipoyl)lysine <=> CoA + [Dihydrolipoyllysine-residue succinyltransferase] S-succinyldihydrolipoyllysine (R02570, EC 2.3.1.61). Catalysed by 2-oxoglutarate dehydrogenase E2 component (dihydrolipoamide succinyltransferase): Asd1617_00840.
  (R)-Lipoate => Lipoyl-AMP. ATP + (R)-Lipoate <=> Diphosphate + Lipoyl-AMP (R07770, EC 6.3.1.20). Catalysed by lipoate---protein ligase: Asd1617_06126.
  Octanoic acid => [Lipoyl-carrier protein E2]-N6-octanoyl-L-lysine. ATP + Octanoic acid + Lipoyl-carrier protein E2 <=> [Lipoyl-carrier protein E2]-N6-octanoyl-L-lysine + AMP + Diphosphate (R12429, EC 6.3.1.20). Catalysed by lipoate---protein ligase: Asd1617_06126.
  (R)-Lipoate => Lipoylprotein. ATP + (R)-Lipoate + Glycine cleavage system H <=> Lipoylprotein + AMP + Diphosphate (R12433, EC 6.3.1.20). Catalysed by lipoate---protein ligase: Asd1617_06126.
  Dihydrolipoate => Dihydrolipoyl-AMP. ATP + Dihydrolipoate <=> Dihydrolipoyl-AMP + Diphosphate (R12434). Catalysed by lipoate---protein ligase: Asd1617_06126.
  (R)-Lipoate => Enzyme N6-(lipoyl)lysine. ATP + (R)-Lipoate + Lipoyl-carrier protein E2 <=> Enzyme N6-(lipoyl)lysine + AMP + Diphosphate (R12449, EC 6.3.1.20). Catalysed by lipoate---protein ligase: Asd1617_06126.

Name of this pathway: Lipoic acid metabolism - Shigella dysenteriae 1617 (serotype 1)
KEGG pathway sdz00785
Class: Metabolism > Metabolism of cofactors and vitamins

Modules complete in this genome:
  Glycine cleavage system (M00621)
  Pyruvate oxidation, pyruvate => acetyl-CoA (M00307)
  Lipoic acid biosynthesis, plants and bacteria, octanoyl-ACP => dihydrolipoyl-E2/H (M00881)
